Glycerolipid metabolism in Lachnospira sp. 2789STDY5834967 / Clostridiales bacterium KLE1615 & 41 12 two minus (metagenomic species pangenome msp_0572)
Subsystem of Gut microbiome atlas model msp_0572, a genome-scale metabolic model of Lachnospira sp. 2789STDY5834967 / Clostridiales bacterium KLE1615 & 41 12 two minus (metagenomic species pangenome msp_0572). It holds 14 reactions.
The model file names no subsystems; reactions are grouped by the subsystem or pathway that their identifiers have in BiGG, VMH, KEGG or MetaCyc, so a group may be only a fragment of its pathway.

1. Glycerol:NAD+ oxidoreductase (rxn00763), EC 1.1.1.1, 1.1.1.2, 1.1.1.21, 1.1.1.72
   NADH + H+ + D-Glyceraldehyde -> NAD + Glycerol  (cytosol)

2. ATP:glycerol 3-phosphotransferase (rxn00615), EC 2.7.1.30
   ATP + Glycerol -> ADP + Glycerol-3-phosphate  (cytosol)

3. acyl-CoA:sn-glycerol-3-phosphate 1-O-acyltransferase (rxn05901), EC 2.3.1.15
   Glycerol-3-phosphate + Acyl-CoA -> CoA + 1-Acyl-sn-glycerol 3-phosphate  (cytosol)

4. 1-acylglycerol-3-phosphate O-acyltransferase (rxn06140), EC 2.3.1.51
   1-Acyl-sn-glycerol 3-phosphate + Acyl-CoA -> CoA + 1,2-diacyl-sn-glycerol 3-phosphate  (cytosol)

5. Glycerol:NADP+ 2-oxidoreductase (rxn00764), EC 1.1.1.156
   NADPH + H+ + Glycerone -> NADP + Glycerol  (cytosol)

6. Glycerol:NADP+ oxidoreductase (rxn00765), EC 1.1.1.1, 1.1.1.2, 1.1.1.21, 1.1.1.72
   NADPH + H+ + D-Glyceraldehyde -> NADP + Glycerol  (cytosol)

7. propane-1,3-diol:NAD+ 1-oxidoreductase (rxn02235), EC 1.1.1.202
   NADH + H+ + 3-Hydroxypropanal -> NAD + 1,3-Propanediol  (cytosol)

8. Digalactosyl-diacylglycerol galactohydrolase (rxn11609), EC 3.2.1.22
   H2O + DGDG -> Galactose + MGDG  (cytosol)

9. Glycerol-ester acylhydrolase (rxn00983), EC 3.1.1.23, 3.1.1.79
   H2O + Glyceride -> Carboxylic acid + H+ + Glycerol  (cytosol)

10. ATP:1,2-diacylglycerol 3-phosphotransferase (rxn06139), EC 2.7.1.107
   ATP + 1,2-Diacyl-sn-glycerol -> ADP + 1,2-diacyl-sn-glycerol 3-phosphate  (cytosol)

11. 1,2-Diacyl-sn-glycerol acylhydrolase (rxn06217), EC 3.1.1.3, 3.1.1.79
   H2O + 1,2-Diacyl-sn-glycerol -> Carboxylic acid + H+ + Glyceride  (cytosol)

12. UDPglucose:1,2-diacylglycerol 3-D-glucosyltransferase (rxn06219), EC 2.4.1.157
   UDP-glucose + 1,2-Diacyl-sn-glycerol <-> UDP + Glcbeta1->3acyl2Gro  (cytosol)

13. Diglucosyl diacylglycerol synthase (rxn06671), EC 2.4.1.-
   UDP-glucose + Glcbeta1->3acyl2Gro <-> UDP + Diglucosyl-diacylglycerol  (cytosol)

14. Phosphatidylglycerol:membrane-derived-oligosaccharide-D-glucose (rxn06850), EC 2.7.8.20
   Phosphatidylglycerol + Diglucosyl-diacylglycerol <-> 1,2-Diacyl-sn-glycerol + Glycerophosphoglycoglycerolipid  (cytosol)